# KN538771.1_FG006 targets

Organism: Oryza longistaminata
Source: PlantRegMap
Method: promoter motif matches that lie in conserved elements or pass the FunTFBS conservation filter

Targets with a functional binding site (FunTFBS) (26):
KN540754.1_FG003 KN542694.1_FG003 KN538894.1_FG003 KN540178.1_FG003 KN541883.1_FG002 KN539016.1_FG003 KN538881.1_FG003 KN539079.1_FG006 KN539169.1_FG001 KN540176.1_FG003 KN538901.1_FG012 KN542009.1_FG003 KN538985.1_FG007 KN539158.1_FG010 KN539061.1_FG023 KN539125.1_FG008 KN542187.1_FG002 KN538824.1_FG044 KN540248.1_FG003 KN538886.1_FG006 KN539383.1_FG013 KN538690.1_FG011 KN538852.1_FG005 KN541710.1_FG001 KN540140.1_FG002
KN538869.1_FG007

Targets with a motif in a conserved element (61):
psbA, KN538717.1_FG053, KN538878.1_FG012, KN539595.1_FG005, KN538723.1_FG063, KN538752.1_FG010, KN538864.1_FG034, KN538926.1_FG010, KN539090.1_FG009, KN539463.1_FG016, KN538828.1_FG028, KN539104.1_FG018, KN540047.1_FG005, KN538797.1_FG005, KN539859.1_FG006, KN538737.1_FG053, KN538700.1_FG033, KN538724.1_FG052, KN538681.1_FG211, KN538858.1_FG004, KN539705.1_FG007, KN540371.1_FG001, KN538921.1_FG008, KN538825.1_FG019, KN540282.1_FG005,
KN541236.1_FG001, KN538711.1_FG110, KN538943.1_FG013, KN539881.1_FG009, KN539234.1_FG008, KN538868.1_FG001, KN538701.1_FG035, KN540158.1_FG001, KN538861.1_FG009, KN538930.1_FG013, KN540121.1_FG001, KN538889.1_FG044, KN539249.1_FG014, KN539753.1_FG008, KN539079.1_FG007, KN538875.1_FG035, KN539097.1_FG009, KN538750.1_FG004, KN538686.1_FG163, KN540140.1_FG005, KN539051.1_FG010, KN538715.1_FG007, KN541000.1_FG001, KN538689.1_FG109, KN540214.1_FG006,
KN539718.1_FG003, KN538949.1_FG014, KN539600.1_FG005, KN542066.1_FG002, KN542260.1_FG002, KN539504.1_FG008, KN538872.1_FG043, KN538733.1_FG053, KN538955.1_FG005, KN538736.1_FG014, KN539310.1_FG011
